One subsystem of EMBL GEMs Flavobacterium psychrophilum JIP02 86, a genome-scale metabolic model of Flavobacterium psychrophilum JIP02 86: 6 reactions and 5 genes.
The model file names no subsystems; reactions are grouped by the subsystem or pathway that their identifiers have in BiGG, VMH, KEGG or MetaCyc, so a group may be only a fragment of its pathway.

1. Nicotinate-mononucleotide adenylyltransferase, EC 6.3.5.1
   ATP + Deamino-NAD+ + L-Glutamine + H2O -> AMP + L-Glutamate + H+ + NAD+ + Diphosphate  (cytosol)
   Genes: YP_001296649.1 or YP_001296934.1

2. Nicotinamide ribonucleotide phosphohydrolase, EC 3.1.3.5
   H2O + NMN -> Phosphate + N Ribosylnicotinamide C11H15N2O5  (cytosol)
   Genes: YP_001296703.1 or YP_001297188.1

3. Purine nucleoside phosphorylase, EC 2.4.2.1
   Phosphate + N Ribosylnicotinamide C11H15N2O5 <-> H+ + Nicotinamide + Alpha-D-Ribose 1-phosphate  (cytosol)
   Genes: YP_001296354.1

4. Nucleotide phosphatase, EC 2.4.2.1
   H+ + Nicotinate + Alpha-D-Ribose 1-phosphate -> Phosphate + Nicotinate D-ribonucleoside  (cytosol)
   Genes: YP_001296354.1

5. Nicotinate D-ribonucleotide synthase (ATP), EC 2.7.1.173
   ATP + Nicotinate D-ribonucleoside -> ADP + H+ + Nicotinate D-ribonucleotide  (cytosol)
   Genes: YP_001296703.1

6. 5'-nucleotidase, EC 3.1.3.5
   H2O + Nicotinate D-ribonucleotide -> Phosphate + Nicotinate D-ribonucleoside  (cytosol)
   Genes: YP_001297188.1

Genes: YP_001296649.1, YP_001296934.1, YP_001296703.1, YP_001297188.1, YP_001296354.1

Subsystem: NAD Metabolism